# Cobalamin transport and metabolism - Nocardioides aquaticus
KEGG pathway naqu04980
Organism: Nocardioides aquaticus (Prokaryotes > Bacteria > Actinomycetota > Nocardioides)
Projected from a reference pathway through KEGG orthologs, so not all of it need apply to this organism.
Class: Organismal Systems > Digestive system

Interactions and regulation (reference wiring, genes placed by orthology):
  ENKNEFLB_01639 [MMAB]/ENKNEFLB_01861 [MMAB] activates Cob(II)alamin by binding.
  Cobamide coenzyme activates mutA/mutB_1.
  Cobamide coenzyme binds ENKNEFLB_01199 [MMAA]/ENKNEFLB_01893 [MMAA].
  ENKNEFLB_01199 [MMAA]/ENKNEFLB_01893 [MMAA] binds mutA/mutB_1.

Genes:
  ENKNEFLB_01639: Cob(I)yrinic acid a,c-diamide adenosyltransferase [K00798; EC 2.5.1.17]
  ENKNEFLB_01861: Cob(I)yrinic acid a,c-diamide adenosyltransferase [K00798; EC 2.5.1.17]
  ENKNEFLB_01199: putative GTPase [K07588; EC 3.6.5.-]
  ENKNEFLB_01893: putative GTPase [K07588; EC 3.6.5.-]
  mutA (ENKNEFLB_01197): putative methylmalonyl-CoA mutase small subunit [K01847; EC 5.4.99.2]
  mutB_1 (ENKNEFLB_01198): putative methylmalonyl-CoA mutase large subunit [K01847; EC 5.4.99.2]
  metH (ENKNEFLB_02418): Methionine synthase [K00548; EC 2.1.1.13]
